DUMP biosynthesis in Brucella ovis ATCC 25840

Class: Pyrimidine metabolism. Proteins placed by automatic annotation (unreviewed entries).

Sub-pathway: dUMP from dCTP (dUTP route)
Step 2 of 2: dUTP diphosphatase (EC 3.6.1.23). Genes: dut (BOV_1619, A0A0H3ASK4)
  dUTP + H2O = dUMP + diphosphate + H(+) [RHEA:10248]
